MapMan bin: Nucleotide metabolism > pyrimidines > de novo biosynthesis > dihydroorotate dehydrogenase
Species: Cucumis sativus L.
Database: MapMan bin assignment (PLAZA 5.0)
Identifier: 6.2.1.4
Parent bin: Nucleotide metabolism > pyrimidines > de novo biosynthesis

Genes assigned to this bin (2):
- CsaV3_5G020740
- CsaV3_1G039280
